Lipids in Saprospira grandis str Lewin
Subsystem of EMBL GEMs Saprospira grandis str Lewin, a genome-scale metabolic model of Saprospira grandis str Lewin. It holds 7 reactions and 7 genes.
The model file names no subsystems; reactions are grouped by the subsystem or pathway that their identifiers have in BiGG, VMH, KEGG or MetaCyc, so a group may be only a fragment of its pathway.

1. Acetyl CoA C acyltransferase  decanoyl CoA, EC 2.3.1.16
   Acetyl-CoA + Decanoyl CoA ⇌ 3-Oxododecanoyl-CoA + CoA  (cytosol)
   Genes: WP_015692823.1

2. Acetyl CoA C acyltransferase  dodecanoyl CoA
   Acetyl-CoA + Dodecanoyl CoA n C120CoA ⇌ 3-Oxotetradecanoyl-CoA + CoA  (cytosol)
   Genes: WP_015692823.1

3. Acyl CoA dehydrogenase  2 methylbutnoyl CoA, EC 1.3.99.2
   O2 + 2 2-Methylbutanoyl-CoA → 2 H2O + 2 Trans-2-Methylbut-2-enoyl-CoA  (cytosol)
   Genes: WP_015692567.1

4. Acyl CoA dehydrogenase  decanoyl CoA, EC 1.1.1, 1.3.99.3
   NAD+ + Decanoyl CoA ⇌ Trans-Dec-2-enoyl-CoA + H+ + NADH  (cytosol)
   Genes: WP_014373014.1 or WP_015693844.1

5. Acyl CoA dehydrogenase  dodecanoyl CoA
   NAD+ + Dodecanoyl CoA n C120CoA ⇌ H+ + NADH + Trans Dodec 2 enoyl CoA  (cytosol)
   Genes: WP_014373014.1 or WP_015693844.1

6. 3 hydroxyacyl CoA dehydrogenase
   NAD+ + 3-Hydroxy-2-methylpropanoate → H+ + NADH + S Methylmalonate semialdehyde  (cytosol)
   Genes: WP_041329635.1

7. B-ketoacyl synthetase (n-C14:0), EC 2.3.1.41
   Acetyl-CoA + 17 H+ + 6 Malonyl-CoA + 12 NADPH → 6 CO2 + 7 CoA + 5 H2O + 12 NADP+ + Tetradecanoate (n-C14:0)  (cytosol)
   Genes: WP_015692850.1 and WP_015693294.1